# Pyrimidine metabolism - Allobosea vestrisii
KEGG pathway bves00240
Organism: Allobosea vestrisii (Prokaryotes > Bacteria > Alphaproteobacteria > Allobosea)
Projected from a reference pathway through KEGG orthologs, so not all of it need apply to this organism.
Class: Metabolism > Nucleotide metabolism

[Pyrimidine ribonucleotide biosynthesis, UMP => UDP/UTP,CDP/CTP (module M00052, complete in this genome)]
Step 1: UMP <=> UDP. ATP + UMP <=> ADP + UDP (R00158, EC 2.7.4.22). Catalysed by uridylate kinase: pyrH (QO058_01960).
Step 2: UDP <=> UTP. ATP + UDP <=> ADP + UTP (R00156, EC 2.7.4.6). Catalysed by nucleoside-diphosphate kinase: ndk (QO058_28385).
Step 3: UTP => CTP. ATP + UTP + Ammonia <=> ADP + Orthophosphate + CTP (R00571, EC 6.3.4.2). Catalysed by CTP synthase: QO058_01760. Alternatively: ATP + UTP + L-Glutamine + H2O <=> ADP + Orthophosphate + CTP + L-Glutamate (R00573, EC 6.3.4.2). Catalysed by CTP synthase: QO058_01760.
Step 4: CTP <=> CDP. ATP + CDP <=> ADP + CTP (R00570, EC 2.7.4.6). Catalysed by nucleoside-diphosphate kinase: ndk.

[De novo pyrimidine biosynthesis, glutamine (+ PRPP) => UMP (module M00051, partly present)]
Step 1: L-Glutamine => Carbamoyl phosphate. 2 ATP + L-Glutamine + HCO3- + H2O <=> 2 ADP + Orthophosphate + L-Glutamate + Carbamoyl phosphate (R00575, EC 6.3.5.5). Catalysed by carbamoyl-phosphate synthase large subunit: carB (QO058_06585).
Step 2: Carbamoyl phosphate => N-Carbamoyl-L-aspartate. Carbamoyl phosphate + L-Aspartate <=> Orthophosphate + N-Carbamoyl-L-aspartate (R01397, EC 2.1.3.2). Catalysed by aspartate carbamoyltransferase catalytic subunit: QO058_00675.
Step 3: N-Carbamoyl-L-aspartate <=> (S)-Dihydroorotate. (S)-Dihydroorotate + H2O <=> N-Carbamoyl-L-aspartate (R01993, EC 3.5.2.3). Catalysed by dihydroorotase: pyrC (QO058_00685), QO058_24760, pyrC (QO058_26625).
Step 4: (S)-Dihydroorotate <=> Orotate. (S)-Dihydroorotate + Quinone <=> Orotate + Hydroquinone (R01868, EC 1.3.5.2). Catalysed by dihydroorotate dehydrogenase: QO058_21695. Alternatively: (S)-Dihydroorotate + NAD+ <=> Orotate + H+ + NADH (R01869, EC 1.3.1.14). Catalysed by dihydroorotate dehydrogenase electron transfer subunit: QO058_10545; dihydroorotate dehydrogenase (NAD+) catalytic subunit: QO058_10540.
Step 5: Orotate + 5-Phospho-alpha-D-ribose 1-diphosphate <=> Orotidine 5'-phosphate. Orotidine 5'-phosphate + Diphosphate <=> Orotate + 5-Phospho-alpha-D-ribose 1-diphosphate (R01870, EC 2.4.2.10). Catalysed by orotate phosphoribosyltransferase: QO058_10530, QO058_26620.
Step 6: Orotidine 5'-phosphate => UMP. Orotidine 5'-phosphate <=> UMP + CO2 (R00965, EC 4.1.1.23). Catalysed by orotidine-5'-phosphate decarboxylase: pyrF (QO058_21550).

[Pyrimidine deoxyribonucleotide biosynthesis, UDP => dTTP (module M00938, partly present)]
Step 1: UDP => dUDP. dUDP + Thioredoxin disulfide + H2O <=> Thioredoxin + UDP (R02018, EC 1.17.4.1). Catalysed by ribonucleoside-diphosphate reductase alpha chain: QO058_02575.
Step 2: dUDP <=> dUTP. ATP + dUDP <=> ADP + dUTP (R02331, EC 2.7.4.6). Catalysed by nucleoside-diphosphate kinase: ndk.
Step 3: dUTP => dUMP. Reaction R02100. No gene is listed for this step.
Step 4: dUMP => dTMP. dUMP + 5,10-Methylenetetrahydrofolate <=> Dihydrofolate + dTMP (R02101, EC 2.1.1.45). Catalysed by thymidylate synthase: thyA (QO058_05585).
Step 5: dTMP => dTDP. ATP + dTMP <=> ADP + dTDP (R02094, EC 2.7.4.9). Catalysed by dTMP kinase: tmk (QO058_01610).
Step 6: dTDP <=> dTTP. ATP + dTDP <=> ADP + dTTP (R02093, EC 2.7.4.6). Catalysed by nucleoside-diphosphate kinase: ndk.

[Pyrimidine degradation, uracil => beta-alanine, thymine => 3-aminoisobutanoate (module M00046, partly present)]
Step 1: Uracil <=> 5,6-Dihydrouracil. Reaction R00978 or R00977. No gene is listed for this step.
Step 2: 5,6-Dihydrouracil <=> 3-Ureidopropionate. 5,6-Dihydrouracil + H2O <=> 3-Ureidopropionate (R02269, EC 3.5.2.2). Catalysed by dihydropyrimidinase: hydA (QO058_20095).
Step 3: 3-Ureidopropionate => beta-Alanine. 3-Ureidopropionate + H2O <=> beta-Alanine + CO2 + Ammonia (R00905, EC 3.5.1.6). Catalysed by beta-ureidopropionase / N-carbamoyl-L-amino-acid hydrolase: QO058_10535, QO058_17365, QO058_20140, QO058_24720.
Step 4: New starting compound: Thymine <=> (R)-5,6-Dihydrothymine. Reaction R01415 or R11026. No gene is listed for this step.
Step 5: (R)-5,6-Dihydrothymine <=> (R)-3-Ureidoisobutyrate. (R)-5,6-Dihydrothymine + H2O <=> (R)-3-Ureidoisobutyrate (R03055, EC 3.5.2.2). Catalysed by dihydropyrimidinase: hydA.
Step 6: (R)-3-Ureidoisobutyrate => (R)-3-Amino-2-methylpropanoate. (R)-3-Ureidoisobutyrate + H2O <=> (R)-3-Amino-2-methylpropanoate + CO2 + Ammonia (R04666, EC 3.5.1.6). Catalysed by beta-ureidopropionase / N-carbamoyl-L-amino-acid hydrolase: QO058_10535, QO058_17365, QO058_20140, QO058_24720.

[Deoxyribonucleotide biosynthesis, ADP/GDP/CDP/UDP => dATP/dGTP/dCTP/dUTP (module M00053, partly present)]
Step 1: ADP => dADP. dADP + Thioredoxin disulfide + H2O <=> Thioredoxin + ADP (R02017, EC 1.17.4.1). Catalysed by ribonucleoside-diphosphate reductase alpha chain: QO058_02575.
Step 2: dADP => dATP. ATP + dADP <=> ADP + dATP (R01137, EC 2.7.4.6). Catalysed by nucleoside-diphosphate kinase: ndk.
Step 3: New starting compound: GDP => dGDP. dGDP + Thioredoxin disulfide + H2O <=> GDP + Thioredoxin (R02019, EC 1.17.4.1). Catalysed by ribonucleoside-diphosphate reductase alpha chain: QO058_02575.
Step 4: dGDP => dGTP. ATP + dGDP <=> ADP + dGTP (R01857, EC 2.7.4.6). Catalysed by nucleoside-diphosphate kinase: ndk.
Step 5: New starting compound: CDP => dCDP. dCDP + Thioredoxin disulfide + H2O <=> Thioredoxin + CDP (R02024, EC 1.17.4.1). Catalysed by ribonucleoside-diphosphate reductase alpha chain: QO058_02575.
Step 6: dCDP <=> dCTP. ATP + dCDP <=> ADP + dCTP (R02326, EC 2.7.4.6). Catalysed by nucleoside-diphosphate kinase: ndk.
Step 7: New starting compound: UDP => dUDP. Reaction R02018 (QO058_02575), as in step 1 of module M00938.
Step 8: dUDP <=> dUTP. Reaction R02331 (ndk), as in step 2 of module M00938.

[Further reactions]
Aminoacrylate => 3-Oxopropanoate. Aminoacrylate + H2O <=> 3-Oxopropanoate + Ammonia (R09983, EC 3.5.1.-). Catalysed by aminoacrylate hydrolase: QO058_18570.
Uracil => UMP. UMP + Diphosphate <=> Uracil + 5-Phospho-alpha-D-ribose 1-diphosphate (R00966, EC 2.4.2.9). Catalysed by uracil phosphoribosyltransferase: upp (QO058_23205).
UMP => Uridine. UMP + H2O <=> Uridine + Orthophosphate (R00963, EC 3.1.3.5). Catalysed by 5'/3'-nucleotidase: QO058_19015, surE (QO058_27480); 5'-nucleotidase / UDP-sugar diphosphatase: QO058_15360.
dUMP => dUDP. ATP + dUMP <=> ADP + dUDP (R02098, EC 2.7.4.9). Catalysed by dTMP kinase: tmk.
dUMP => Deoxyuridine. dUMP + H2O <=> Deoxyuridine + Orthophosphate (R02102, EC 3.1.3.5, 3.1.3.89). Catalysed by 5'/3'-nucleotidase: QO058_19015, surE; 5'-nucleotidase: QO058_12090; 5'-nucleotidase / UDP-sugar diphosphatase: QO058_15360.
Deoxyuridine <=> Uracil. Deoxyuridine + Orthophosphate <=> Uracil + 2-Deoxy-D-ribose 1-phosphate (R02484, EC 2.4.2.4). Catalysed by thymidine phosphorylase: deoA (QO058_16690), phnN (QO058_17395).
dTMP => Thymidine. dTMP + H2O <=> Thymidine + Orthophosphate (R01569, EC 3.1.3.5, 3.1.3.89). Catalysed by 5'/3'-nucleotidase: QO058_19015, surE; 5'-nucleotidase: QO058_12090; 5'-nucleotidase / UDP-sugar diphosphatase: QO058_15360.
Thymidine <=> Thymine + 2-Deoxy-D-ribose 1-phosphate. Thymidine + Orthophosphate <=> Thymine + 2-Deoxy-D-ribose 1-phosphate (R01570, EC 2.4.2.4). Catalysed by thymidine phosphorylase: deoA, phnN.
dTTP => dTMP. dTTP + H2O <=> dTMP + Diphosphate (R11323, EC 3.6.1.9, 3.6.1.-). Catalysed by nucleoside triphosphate diphosphatase: mazG (QO058_01650); nucleoside triphosphate pyrophosphatase: QO058_15990, QO058_26355.
UTP => UMP. UTP + H2O <=> UMP + Diphosphate (R00662, EC 3.6.1.9, 3.6.1.-). Catalysed by nucleoside triphosphate diphosphatase: mazG; nucleoside triphosphate pyrophosphatase: QO058_15990, QO058_26355.
CTP => CMP. CTP + H2O <=> CMP + Diphosphate (R00515, EC 3.6.1.9, 3.6.1.-). Catalysed by nucleoside triphosphate diphosphatase: mazG; nucleoside triphosphate pyrophosphatase: QO058_15990, QO058_26355.
Cytosine => Uracil. Cytosine + H2O <=> Uracil + Ammonia (R00974, EC 3.5.4.1). Catalysed by cytosine/creatinine deaminase: QO058_09020.
CMP => Cytidine. CMP + H2O <=> Cytidine + Orthophosphate (R00511, EC 3.1.3.5). Catalysed by 5'/3'-nucleotidase: QO058_19015, surE; 5'-nucleotidase / UDP-sugar diphosphatase: QO058_15360.
CMP <=> CDP. ATP + CMP <=> ADP + CDP (R00512, EC 2.7.4.25). Catalysed by CMP/dCMP kinase: cmk (QO058_17300).
dCMP => Deoxycytidine. dCMP + H2O <=> Deoxycytidine + Orthophosphate (R01664, EC 3.1.3.5, 3.1.3.89). Catalysed by 5'/3'-nucleotidase: QO058_19015, surE; 5'-nucleotidase: QO058_12090; 5'-nucleotidase / UDP-sugar diphosphatase: QO058_15360.
dCMP <=> dCDP. ATP + dCMP <=> ADP + dCDP (R01665, EC 2.7.4.25). Catalysed by CMP/dCMP kinase: cmk.
2'-Deoxy-5-hydroxymethylcytidine-5'-diphosphate => 2'-Deoxy-5-hydroxymethylcytidine-5'-triphosphate. 2'-Deoxy-5-hydroxymethylcytidine-5'-diphosphate + ATP <=> 2'-Deoxy-5-hydroxymethylcytidine-5'-triphosphate + ADP (R00139, EC 2.7.4.6). Catalysed by nucleoside-diphosphate kinase: ndk.
Deoxycytidine => Deoxyuridine. Deoxycytidine + H2O <=> Deoxyuridine + Ammonia (R02485, EC 3.5.4.5). Catalysed by cytidine deaminase: QO058_16705.
dCTP => dUTP. dCTP + H2O <=> dUTP + Ammonia (R02325, EC 3.5.4.13). Catalysed by dCTP deaminase: QO058_16895.
Cytidine => Uridine. Cytidine + H2O <=> Uridine + Ammonia (R01878, EC 3.5.4.5). Catalysed by cytidine deaminase: QO058_16705.
5-Methylcytosine => Thymine. 5-Methylcytosine + H2O <=> Thymine + Ammonia (R01411, EC 3.5.4.1). Catalysed by cytosine/creatinine deaminase: QO058_09020.
2',3'-Cyclic UMP => 3'-UMP. 2',3'-Cyclic UMP + H2O <=> 3'-UMP (R03538, EC 3.1.4.16). Catalysed by 2',3'-cyclic-nucleotide 2'-phosphodiesterase / 3'-nucleotidase: QO058_24125; 2',3'-cyclic-nucleotide 2'-phosphodiesterase: QO058_07480.
3'-UMP => Uridine. 3'-UMP + H2O <=> Uridine + Orthophosphate (R01877, EC 3.1.3.6). Catalysed by 2',3'-cyclic-nucleotide 2'-phosphodiesterase / 3'-nucleotidase: QO058_24125; 5'/3'-nucleotidase: QO058_19015, surE.
2',3'-Cyclic CMP => 3'-CMP. 2',3'-Cyclic CMP + H2O <=> 3'-CMP (R03929, EC 3.1.4.16). Catalysed by 2',3'-cyclic-nucleotide 2'-phosphodiesterase / 3'-nucleotidase: QO058_24125; 2',3'-cyclic-nucleotide 2'-phosphodiesterase: QO058_07480.
3'-CMP => Cytidine. 3'-CMP + H2O <=> Cytidine + Orthophosphate (R02370, EC 3.1.3.6). Catalysed by 2',3'-cyclic-nucleotide 2'-phosphodiesterase / 3'-nucleotidase: QO058_24125; 5'/3'-nucleotidase: QO058_19015, surE.

[Modules complete in this genome]
Pyrimidine ribonucleotide biosynthesis, UMP => UDP/UTP,CDP/CTP (M00052)
